EMBL GEMs Legionella spiritensis Mt St Helens 9: Alanine and Aspartate Metabolism
Organism: Legionella spiritensis Mt St Helens 9
7 reactions and 6 genes.
The model file names no subsystems; reactions are grouped by the subsystem or pathway that their identifiers have in BiGG, VMH, KEGG or MetaCyc, so a group may be only a fragment of its pathway.

1. Alanine racemase, EC 5.1.1.1
   L-Alanine <-> D-Alanine  (cytosol)
   Genes: WP_058483806.1

2. L-alanine transaminase, EC 2.6.1.2
   2-Oxoglutarate + L-Alanine <-> L-Glutamate + Pyruvate  (cytosol)
   Genes: WP_058483444.1

3. Aspartate transaminase, EC 2.6.1.1
   2-Oxoglutarate + L-Aspartate <-> L-Glutamate + Oxaloacetate  (cytosol)
   Genes: WP_058484727.1

4. L-asparaginase, EC 3.5.1.38
   L-Asparagine + H2O -> L-Aspartate + Ammonium  (periplasm)
   Genes: WP_058484026.1

5. L-asparaginase, EC 3.5.1.38
   L-Asparagine + H2O -> L-Aspartate + Ammonium  (cytosol)
   Genes: WP_058484026.1

6. Asparagine synthase (glutamine-hydrolysing), EC 6.3.5.4
   L-Aspartate + ATP + L-Glutamine + H2O -> AMP + L-Asparagine + L-Glutamate + H+ + Diphosphate  (cytosol)
   Genes: WP_058483765.1

7. L-aspartate oxidase, EC 1.4.3.2
   L-Aspartate + H2O + O2 -> Hydrogen peroxide + Ammonium + Oxaloacetate  (cytosol)
   Genes: WP_058484169.1